DNA replication in Aspergillus rambellii

Class: Genetic information processing. Proteins placed by automatic annotation (unreviewed entries).

Member: ribonucleoside-diphosphate reductase (EC 1.17.4.1). Genes: ARAM_003685 (A0A0F8XKJ7)
  a 2'-deoxyribonucleoside 5'-diphosphate + [thioredoxin]-disulfide + H2O = a ribonucleoside 5'-diphosphate + [thioredoxin]-dithiol [RHEA:23252]
